FAD biosynthesis in Rhodococcus koreensis

Class: Cofactor biosynthesis. Proteins placed by automatic annotation (unreviewed entries).

Sub-pathway: FAD from FMN
Step 1 of 1: FAD synthase (EC 2.7.7.2); riboflavin kinase (EC 2.7.1.26). Genes: SAMN04490239_2224 (A0A1H4NCM2)
  FMN + ATP + H(+) = FAD + diphosphate [RHEA:17237]
  riboflavin + ATP = FMN + ADP + H(+) [RHEA:14357]
